Path2Models BMID000000142524: Glycerolipid metabolism
Organism: Erwinia pyrifoliae (strain DSM 12163 / CIP 106111 / Ep16/96)
9 reactions and 9 genes.
The model assigns no subsystems; reactions are grouped by the KEGG pathway of their KEGG reaction, so a group may be only a fragment of its pathway. Arrows are two-way because the pipeline did not curate directions.

1. ATP:(R)-glycerate 3-phosphotransferase, EC 2.7.1.31
   H(+) + 3-phospho-D-glycerate + ADP <=> D-glycerate + ATP  (intracellular)
   Genes: EPYR_03079

2. D-Glyceraldehyde:NAD+ oxidoreductase, EC 1.2.1.3
   H2O + D-glyceraldehyde + NAD(+) <=> 2 H(+) + NADH(2-) + D-glycerate  (intracellular)
   Genes: EPYR_01634

3. acyl-CoA:1-acyl-sn-glycerol-3-phosphate 2-O-acyltransferase, EC 2.3.1.51
   a 1,2-diacylglycerol-3-phosphate + CoA <=> 1-acyl-sn-glycerol 3-phosphate + acyl-CoA  (intracellular)
   Genes: EPYR_00469

4. acyl-CoA:sn-glycerol-3-phosphate 1-O-acyltransferase, EC 2.3.1.15
   CoA + 1-acyl-sn-glycerol 3-phosphate <=> acyl-CoA + sn-glycerol 3-phosphate(2-)  (intracellular)
   Genes: EPYR_00441 or EPYR_02315 or EPYR_03582

5. ATP:glycerol 3-phosphotransferase, EC 2.7.1.30
   H(+) + sn-glycerol 3-phosphate(2-) + ADP <=> ATP + alditol  (intracellular)
   Genes: EPYR_00138

6. sn-glycerol-3-phosphate phosphohydrolase, EC 3.1.3.21
   H2O + sn-glycerol 3-phosphate(2-) <=> alditol + phosphate  (intracellular)
   Genes: EPYR_00138

7. Phosphatidylglycerol:membrane-derived-oligosaccharide-D-glucose glycerophosphotransferase, EC 2.7.8.20
   Diglucosyl-diacylglycerol + sn-glycerol 3-phosphate(2-) <=> Glycerophosphoglycoglycerolipid + 1,2-diacyl-sn-glycerol  (intracellular)
   Genes: EPYR_00433

8. ATP:1,2-diacylglycerol 3-phosphotransferase, EC 2.7.1.107
   H(+) + a 1,2-diacylglycerol-3-phosphate + ADP <=> ATP + 1,2-diacyl-sn-glycerol  (intracellular)
   Genes: EPYR_03581

9. 1,2-diacyl-sn-glycerol 3-phosphate phosphohydrolase, EC 3.1.3.4, 3.1.3.81
   1,2-diacyl-sn-glycerol + phosphate <=> a 1,2-diacylglycerol-3-phosphate + H2O  (intracellular)
   Genes: EPYR_03581

Genes: EPYR_03079, EPYR_00469, EPYR_00441, EPYR_02315, EPYR_03582, EPYR_00138, EPYR_01634, EPYR_00433, EPYR_03581